# Aminoacyl-tRNA biosynthesis - Primulina tabacum
KEGG pathway ptab00970
Organism: Primulina tabacum (Eukaryotes > Plants > Eudicots > African violet family)
Genes are placed on KEGG's reference pathway by orthology. The organism may not use every step.
Only part of this genome's gene assignments is listed here.
Class: Genetic Information Processing > Translation

Reactions:
* L-Asparagine => L-Asparaginyl-tRNA(Asn). ATP + L-Asparagine + tRNA(Asn) <=> AMP + Diphosphate + L-Asparaginyl-tRNA(Asn) (R03648, EC 6.1.1.22). Catalysed by asparaginyl-tRNA synthetase: 142546095.
* L-Asparaginyl-tRNA(Asn) => L-Aspartyl-tRNA(Asn). L-Asparaginyl-tRNA(Asn) + L-Glutamate + Orthophosphate + ADP <=> L-Aspartyl-tRNA(Asn) + L-Glutamine + ATP + H2O (R04212, EC 6.3.5.6). Catalysed by aspartyl-tRNA(Asn)/glutamyl-tRNA(Gln) amidotransferase subunit B: 142518218; aspartyl-tRNA(Asn)/glutamyl-tRNA(Gln) amidotransferase subunit C: 142555451.
* L-Cysteine => L-Cysteinyl-tRNA(Cys). ATP + L-Cysteine + tRNA(Cys) <=> AMP + Diphosphate + L-Cysteinyl-tRNA(Cys) (R03650, EC 6.1.1.16). Catalysed by cysteinyl-tRNA synthetase: 142522556.
* L-Glutamine => Glutaminyl-tRNA. ATP + L-Glutamine + tRNA(Gln) <=> AMP + Diphosphate + Glutaminyl-tRNA (R03652, EC 6.1.1.18). Catalysed by glutaminyl-tRNA synthetase: 142522216.
* Glutaminyl-tRNA => L-Glutamyl-tRNA(Gln). Glutaminyl-tRNA + L-Glutamate + Orthophosphate + ADP <=> L-Glutamyl-tRNA(Gln) + L-Glutamine + ATP + H2O (R03905, EC 6.3.5.7). Catalysed by aspartyl-tRNA(Asn)/glutamyl-tRNA(Gln) amidotransferase subunit B: 142518218; aspartyl-tRNA(Asn)/glutamyl-tRNA(Gln) amidotransferase subunit C: 142555451.
* Glycine => Glycyl-tRNA(Gly). ATP + Glycine + tRNA(Gly) <=> AMP + Diphosphate + Glycyl-tRNA(Gly) (R03654, EC 6.1.1.14). Catalysed by glycyl-tRNA synthetase: 142520827.
* L-Lysine => L-Lysyl-tRNA. ATP + L-Lysine + tRNA(Lys) <=> AMP + Diphosphate + L-Lysyl-tRNA (R03658, EC 6.1.1.6). Catalysed by lysyl-tRNA synthetase, class II: 142553545.
* L-Methionine => L-Methionyl-tRNA. ATP + L-Methionine + tRNA(Met) <=> AMP + Diphosphate + L-Methionyl-tRNA (R03659, EC 6.1.1.10). Catalysed by methionyl-tRNA synthetase: 142547613.
* L-Methionyl-tRNA + 10-Formyltetrahydrofolate <=> Tetrahydrofolate + N-Formylmethionyl-tRNA (R03940, EC 2.1.2.9). Catalysed by methionyl-tRNA formyltransferase: 142536965.
* L-Phenylalanine => L-Phenylalanyl-tRNA(Phe). ATP + L-Phenylalanine + tRNA(Phe) <=> AMP + Diphosphate + L-Phenylalanyl-tRNA(Phe) (R03660, EC 6.1.1.20). Catalysed by phenylalanyl-tRNA synthetase alpha chain: 142518139.
* L-Proline => L-Prolyl-tRNA(Pro). ATP + L-Proline + tRNA(Pro) <=> AMP + Diphosphate + L-Prolyl-tRNA(Pro) (R03661, EC 6.1.1.15). Catalysed by prolyl-tRNA synthetase: 142539214.
* L-Aspartate => L-Aspartyl-tRNA(Asp). tRNA(Asp) + L-Aspartate + ATP <=> L-Aspartyl-tRNA(Asp) + Diphosphate + AMP (R05577, EC 6.1.1.12). Catalysed by aspartyl-tRNA synthetase: 142531491.

Other genes on the map:
* trnN-GUU (77637898): tRNA Asn [K14220]
* trnN-GUU (77637913): tRNA Asn [K14220]
* trnD-GUC (77637821): tRNA Asp [K14221]
* trnC-GCA (77637818): tRNA Cys [K14222]
* trnQ-UUG (77637805): tRNA Gln [K14223]
* trnH-GUG (77637800): tRNA His [K14226]
* trnI-GAU (77637892): tRNA Ile [K14227]
* trnI-GAU (77637919): tRNA Ile [K14227]
* trnW-CCA (77637859): tRNA Trp [K14235]
* trnY-GUA (77637822): tRNA Tyr [K14236]
